Organism: Triticum dicoccoides
Source: MapMan bin assignment (PLAZA 5.0)

Cyclin-dependent regulation (123):
TRIDC4BG052870, LOC119271527, TRIDC4BG042040, LOC119278066, TRIDC1AG022980, TRIDC2BG024770, LOC119273834, LOC119295521, LOC119330284, LOC119277319, LOC119302172, TRIDC4AG006520, TRIDC4BG010450, TRIDC4BG044110, LOC119338019, LOC119304173, LOC119295126, TRIDC1AG031200, LOC119272298, LOC119337912, LOC119341901, TRIDC6BG056360, LOC119341679, TRIDC5BG040750, TRIDC2AG027080,
TRIDC2AG056620, LOC119326756, TRIDC6BG058090, LOC119318080, TRIDC6AG037350, LOC119286253, TRIDC5BG046200, TRIDC5AG037990, LOC119317025, LOC119278925, LOC119355501, TRIDC3AG021340, LOC119286328, TRIDC1BG038040, TRIDC5AG024390, LOC119301883, TRIDC5AG038640, LOC119278454, TRIDC4BG062870, LOC119298335, TRIDC4BG012120, TRIDC6BG015230, TRIDC5AG072140, TRIDC7AG032880, TRIDC5AG077750,
TRIDC5BG009750, LOC119270719, LOC119307982, LOC119288954, LOC119364696, TRIDC2BG072810, TRIDC4BG040610, LOC119365291, TRIDC1AG020540, LOC119342344, TRIDC2AG020820, TRIDC3BG033300, LOC119364646, LOC119330877, TRIDC6AG012440, LOC119292091, TRIDC6AG047350, TRIDC5BG039970, TRIDC4BG056550, TRIDC3BG058490, TRIDC4AG006980, LOC119284821, LOC119337261, LOC119308448, LOC119322946,
TRIDC1AG032770, TRIDC2AG058490, TRIDC2BG059470, TRIDC3BG080970, LOC119329286, LOC119293522, TRIDC5AG010450, LOC119300695, LOC119301471, LOC119307995, TRIDC4AG037340, LOC119348785, LOC119286733, TRIDC4AG010040, TRIDC4AG036990, TRIDC2AG067640, TRIDC6AG048260, TRIDC5BG034150, TRIDC7AG021400, TRIDC1BG036620, TRIDC1AG036670, LOC119314733, LOC119307640, TRIDC4BG017920, LOC119356142,
TRIDC5BG040720, LOC119326033, TRIDC3BG031460, LOC119318239, TRIDC3AG070960, LOC119323126, LOC119308599, TRIDC6BG055340, TRIDC1BG027870, TRIDC6AG026930, LOC119268119, LOC119269318, TRIDC4BG060330, LOC119365212, LOC119301076, TRIDC4AG055580, TRIDC2BG076630, TRIDC5AG010860, TRIDC6AG010190, TRIDC4BG044660, TRIDC2BG031380, LOC119286326, TRIDC5BG012180

Regulation (41):
- LOC119323242 (transcription factor E2FA-like)
- TRIDC3BG011620
- TRIDC2AG043070
- TRIDC5AG055340
- LOC119341005 (protein tesmin/TSO1-like CXC 5)
- TRIDC5AG008940
- TRIDC3AG043990
- TRIDC7BG015280
- LOC119268822 (transcription factor-like protein DPB)
- TRIDC4AG020960
- TRIDC4AG004960
- TRIDC3BG036200
- TRIDC6BG054700
- TRIDC4BG046550
- TRIDC6BG036120
- LOC119275056 (protein ALWAYS EARLY 3-like)
- TRIDC1BG025500
- TRIDC2BG003610
- TRIDC7AG024960
- LOC119267202 (protein ALWAYS EARLY 2-like)
- LOC119311488 (transcriptional regulatory protein AlgP-like)
- RBR1 (retinoblastoma-related 1)
- LOC119298745 (protein ALWAYS EARLY 2-like)
- TRIDC5AG051050
- TRIDC7AG047670
- LOC119302386 (transcription factor E2FA-like)
- TRIDC4BG026260
- LOC119281455 (transcription factor-like protein DPB)
- TRIDC3BG049970
- LOC119361722 (golgin subfamily A member 6-like protein 22)
- LOC119352711 (golgin subfamily A member 6-like protein 22)
- TRIDC5BG059360
- LOC119307440 (F-box/LRR-repeat protein 17-like)
- TRIDC1AG020970
- TRIDC6AG012930
- TRIDC5BG021990
- TRIDC3AG031690
- TRIDC5BG000790
- TRIDC3AG013040-23129
- TRIDC6BG018050
- TRIDC6AG046900

MapMan bin: Cell cycle organisation > cell cycle control
Identifier: 13.1
Parent bin: Cell cycle organisation
Child terms with annotated genes: Cell cycle organisation > cell cycle control > cyclin-dependent regulation (123); Cell cycle organisation > cell cycle control > regulation (41)
